Trehalose biosynthesis in Aeoliella mucimassa

Class: Glycan biosynthesis. Proteins placed by automatic annotation (unreviewed entries).

Other members. Genes: treZ (Pan181_31580, A0A518AQF1)
